One subsystem of AGORA2 Haemophilus paraphrohaemolyticus HK411, a genome-scale metabolic model of Haemophilus paraphrohaemolyticus HK411, version 2.01: 119 reactions and 8 genes.
Reactions are grouped by the subsystem they have in other AGORA2 strains.

1. enoyl-[acyl-carrier-protein] reductase (NADH) (n-C10:0), EC 1.3.1.9
   H+ + NADH + trans-Dec-2-enoyl-[acyl-carrier protein] -> Decanoyl-ACP (n-C10:0ACP) + NAD+  (cytoplasm)
   Genes: HMPREF1054_RS04855
   MetaNetX MNXR68768

2. 3-oxoacyl-[acyl-carrier-protein] synthase (n-C12:0), EC 2.3.1.41
   Decanoyl-ACP (n-C10:0ACP) + H+ + Malonyl-[acyl-carrier protein] -> 3-Oxododecanoyl-[acyl-carrier protein] + acyl carrier protein + CO2  (cytoplasm)
   Genes: (HMPREF1054_RS07385 and unknown gene) or HMPREF1054_RS08165
   MetaNetX MNXR81381

3. 3-oxoacyl-[acyl-carrier-protein] reductase (n-C12:0), EC 1.1.1.100
   3-Oxododecanoyl-[acyl-carrier protein] + H+ + NADPH <-> (R)-3-Hydroxydodecanoyl-[acyl-carrier protein] + NADP+  (cytoplasm)
   Genes: HMPREF1054_RS06105
   MetaNetX MNXR68184

4. Fatty-acyl-ACP synthase (n-C14:0ACP), reversed
   acyl carrier protein + CO2 + H2O + Myristoyl-ACP (n-C14:0ACP) + 2 NADP+ -> Dodecanoyl-ACP (n-C12:0ACP) + 3 H+ + Malonyl-[acyl-carrier protein] + 2 NADPH  (cytoplasm)
   MetaNetX MNXR55397

5. 3-oxoacyl-[acyl-carrier-protein] synthase (n-C14:0), EC 2.3.1.41
   Dodecanoyl-ACP (n-C12:0ACP) + H+ + Malonyl-[acyl-carrier protein] -> 3-Oxotetradecanoyl-[acyl-carrier protein] + acyl carrier protein + CO2  (cytoplasm)
   Genes: (HMPREF1054_RS07385 and unknown gene) or HMPREF1054_RS08165
   MetaNetX MNXR81382

6. 3-oxoacyl-[acyl-carrier-protein] reductase (n-C14:0), EC 1.1.1.100
   3-Oxotetradecanoyl-[acyl-carrier protein] + H+ + NADPH <-> (R)-3-Hydroxytetradecanoyl-[acyl-carrier protein] + NADP+  (cytoplasm)
   Genes: HMPREF1054_RS06105
   MetaNetX MNXR68185

7. 3-oxoacyl-[acyl-carrier-protein] synthase (n-C10:0), EC 2.3.1.41
   H+ + Malonyl-[acyl-carrier protein] + Octanoyl-ACP (n-C8:0ACP) -> 3-Oxodecanoyl-[acyl-carrier protein] + acyl carrier protein + CO2  (cytoplasm)
   Genes: (HMPREF1054_RS07385 and unknown gene) or HMPREF1054_RS08165
   MetaNetX MNXR81380

8. 3-oxoacyl-[acyl-carrier-protein] reductase (n-C10:0), EC 1.1.1.100
   3-Oxodecanoyl-[acyl-carrier protein] + H+ + NADPH <-> (R)-3-Hydroxydecanoyl-[acyl-carrier protein] + NADP+  (cytoplasm)
   Genes: HMPREF1054_RS06105
   MetaNetX MNXR68183

9. 10-methyl-undecanoyl-ACPmalonyl-[acyl-carrier-protein] C-acyltransferase (decarboxylating), EC 2.3.1.41
   10-methyl-undecanoyl-ACP + H+ + Malonyl-[acyl-carrier protein] -> 12-methyl-3-oxo-tridecanoyl-ACP + acyl carrier protein + CO2  (cytoplasm)
   Genes: unknown gene and HMPREF1054_RS07385
   MetaNetX MNXR47572

10. 12-methyl-3-oxo-tridecanoyl-ACPNADP+ oxidoreductase, EC 1.1.1.100
   12-methyl-3-oxo-tridecanoyl-ACP + H+ + NADPH <-> 12-methyl-3-hydroxy-tridecanoyl-ACP + NADP+  (cytoplasm)
   Genes: HMPREF1054_RS06105
   MetaNetX MNXR27700

11. 10-methyl-dodecanoyl-ACPmalonyl-[acyl-carrier-protein] C-acyltransferase (decarboxylating), EC 2.3.1.41
   10-methyl-dodecanoyl-ACP + H+ + Malonyl-[acyl-carrier protein] -> 12-methyl-3-oxo-tetra-decanoyl-ACP + acyl carrier protein + CO2  (cytoplasm)
   Genes: HMPREF1054_RS07385 and unknown gene
   MetaNetX MNXR47558

12. 12-methyl-3-oxo-tetra-decanoyl-ACPNADP+ oxidoreductase, EC 1.1.1.100
   12-methyl-3-oxo-tetra-decanoyl-ACP + H+ + NADPH <-> 12-methyl-3-hydroxy-tetra-decanoyl-ACP + NADP+  (cytoplasm)
   Genes: HMPREF1054_RS06105
   MetaNetX MNXR27650

13. 12-methyl-3-hydroxy-tetra-decanoyl-ACP hydro-lyase, EC 4.2.1.59
   12-methyl-3-hydroxy-tetra-decanoyl-ACP -> 12-methyl-trans-tetra-dec-2-enoyl-ACP + H2O  (cytoplasm)
   MetaNetX MNXR27651

14. 12-methyl-trans-tetra-dec-2-enoyl-ACPNAD+ oxidoreductase (A-specific), EC 1.3.1.9
   12-methyl-trans-tetra-dec-2-enoyl-ACP + H+ + NADH -> 12-methyl-tetra-decanoyl-ACP + NAD+  (cytoplasm)
   Genes: HMPREF1054_RS04855
   MetaNetX MNXR27711

15. 12-methyl-tetra-decanoyl-ACPmalonyl-[acyl-carrier-protein] C-acyltransferase (decarboxylating), EC 2.3.1.41
   12-methyl-tetra-decanoyl-ACP + H+ + Malonyl-[acyl-carrier protein] -> 14-methyl-3-oxo-hexa-decanoyl-ACP + acyl carrier protein + CO2  (cytoplasm)
   Genes: unknown gene and HMPREF1054_RS07385
   MetaNetX MNXR47559

16. 14-methyl-3-oxo-hexa-decanoyl-ACPNADP+ oxidoreductase, EC 1.1.1.100
   14-methyl-3-oxo-hexa-decanoyl-ACP + H+ + NADPH <-> 14-methyl-3-hydroxy-hexa-decanoyl-ACP + NADP+  (cytoplasm)
   Genes: HMPREF1054_RS06105
   MetaNetX MNXR27654

17. 14-methyl-3-hydroxy-hexa-decanoyl-ACP hydro-lyase, EC 4.2.1.59
   14-methyl-3-hydroxy-hexa-decanoyl-ACP -> 14-methyl-trans-hexa-dec-2-enoyl-ACP + H2O  (cytoplasm)
   MetaNetX MNXR27655

18. 14-methyl-trans-hexa-dec-2-enoyl-ACPNAD+ oxidoreductase (A-specific), EC 1.3.1.9
   14-methyl-trans-hexa-dec-2-enoyl-ACP + H+ + NADH -> 14-methyl-hexa-decanoyl-ACP + NAD+  (cytoplasm)
   Genes: HMPREF1054_RS04855
   MetaNetX MNXR27712

19. 11-methyl-dodecanoyl-ACPmalonyl-[acyl-carrier-protein] C-acyltransferase (decarboxylating), EC 2.3.1.41
   11-methyl-dodecanoyl-ACP + H+ + Malonyl-[acyl-carrier protein] -> 13-methyl-3-oxo-tetra-decanoyl-ACP + acyl carrier protein + CO2  (cytoplasm)
   Genes: unknown gene and HMPREF1054_RS07385
   MetaNetX MNXR47565

20. 13-methyl-3-oxo-tetra-decanoyl-ACPNADP+ oxidoreductase, EC 1.1.1.100
   13-methyl-3-oxo-tetra-decanoyl-ACP + H+ + NADPH <-> 13-methyl-3-hydroxy-tetra-decanoyl-ACP + NADP+  (cytoplasm)
   Genes: HMPREF1054_RS06105
   MetaNetX MNXR27675

21. 13-methyl-3-hydroxy-tetra-decanoyl-ACP hydro-lyase, EC 4.2.1.59
   13-methyl-3-hydroxy-tetra-decanoyl-ACP -> 13-methyl-trans-tetra-dec-2-enoyl-ACP + H2O  (cytoplasm)
   MetaNetX MNXR27676

22. 13-methyl-trans-tetra-dec-2-enoyl-ACPNAD+ oxidoreductase (A-specific), EC 1.3.1.9
   13-methyl-trans-tetra-dec-2-enoyl-ACP + H+ + NADH -> 13-methyl-tetra-decanoyl-ACP + NAD+  (cytoplasm)
   Genes: HMPREF1054_RS04855
   MetaNetX MNXR27717

23. 13-methyl-tetra-decanoyl-ACPmalonyl-[acyl-carrier-protein] C-acyltransferase (decarboxylating), EC 2.3.1.41
   13-methyl-tetra-decanoyl-ACP + H+ + Malonyl-[acyl-carrier protein] -> 15-methyl-3-oxo-hexa-decanoyl-ACP + acyl carrier protein + CO2  (cytoplasm)
   Genes: HMPREF1054_RS07385 and unknown gene
   MetaNetX MNXR47566

24. 15-methyl-3-oxo-hexa-decanoyl-ACPNADP+ oxidoreductase, EC 1.1.1.100
   15-methyl-3-oxo-hexa-decanoyl-ACP + H+ + NADPH <-> 15-methyl-3-hydroxy-hexa-decanoyl-ACP + NADP+  (cytoplasm)
   Genes: HMPREF1054_RS06105
   MetaNetX MNXR27679

25. 15-methyl-3-hydroxy-hexa-decanoyl-ACP hydro-lyase, EC 4.2.1.59
   15-methyl-3-hydroxy-hexa-decanoyl-ACP -> 15-methyl-trans-hexa-dec-2-enoyl-ACP + H2O  (cytoplasm)
   MetaNetX MNXR27680

26. 15-methyl-trans-hexa-dec-2-enoyl-ACPNAD+ oxidoreductase (A-specific), EC 1.3.1.9
   15-methyl-trans-hexa-dec-2-enoyl-ACP + H+ + NADH -> 15-methyl-hexa-decanoyl-ACP + NAD+  (cytoplasm)
   Genes: HMPREF1054_RS04855
   MetaNetX MNXR27718

27. 12-methyl-tridecanoyl-ACPmalonyl-[acyl-carrier-protein] C-acyltransferase (decarboxylating), EC 2.3.1.41
   12-methyl-tridecanoyl-ACP + H+ + Malonyl-[acyl-carrier protein] -> 14-methyl-3-oxo-pentadecanoyl-ACP + acyl carrier protein + CO2  (cytoplasm)
   Genes: unknown gene and HMPREF1054_RS07385
   MetaNetX MNXR47573

28. 14-methyl-3-oxo-pentadecanoyl-ACPNADP+ oxidoreductase, EC 1.1.1.100
   14-methyl-3-oxo-pentadecanoyl-ACP + H+ + NADPH <-> 14-methyl-3-hydroxy-pentadecanoyl-ACP + NADP+  (cytoplasm)
   Genes: HMPREF1054_RS06105
   MetaNetX MNXR27704

29. 3-oxoacyl-[acyl-carrier-protein] synthase (n-C16:0), EC 2.3.1.41
   H+ + Malonyl-[acyl-carrier protein] + Myristoyl-ACP (n-C14:0ACP) -> 3-Oxohexadecanoyl-[acyl-carrier protein] + acyl carrier protein + CO2  (cytoplasm)
   Genes: (HMPREF1054_RS07385 and unknown gene) or HMPREF1054_RS08165
   MetaNetX MNXR81383

30. 3-oxoacyl-[acyl-carrier-protein] reductase (n-C16:0), EC 1.1.1.100
   3-Oxohexadecanoyl-[acyl-carrier protein] + H+ + NADPH <-> R-3-hydroxypalmitoyl-[acyl-carrier protein] + NADP+  (cytoplasm)
   Genes: HMPREF1054_RS06105
   MetaNetX MNXR68186

31. 3-oxoacyl-[acyl-carrier-protein] synthase (n-C18:0), EC 2.3.1.41
   H+ + Malonyl-[acyl-carrier protein] + Palmitoyl-ACP (n-C16:0ACP) -> 3-Oxooctadecanoyl-[acyl-carrier protein] + acyl carrier protein + CO2  (cytoplasm)
   Genes: unknown gene and HMPREF1054_RS07385
   MetaNetX MNXR79893

32. 3-oxoacyl-[acyl-carrier-protein] reductase (n-C18:0), EC 1.1.1.100
   3-Oxooctadecanoyl-[acyl-carrier protein] + H+ + NADPH <-> (R)-3-Hydroxyoctadecanoyl-[acyl-carrier protein] + NADP+  (cytoplasm)
   Genes: HMPREF1054_RS06105
   MetaNetX MNXR27735

33. 2-methylpropionyl-ACPmalonyl-[acyl-carrier-protein] C-acyltransferase (decarboxylating), EC 2.3.1.41
   2-methylpropionyl-ACP,isobutyryl-ACP + H+ + Malonyl-[acyl-carrier protein] -> 4-methyl-3-oxo-pentanoyl-ACP + acyl carrier protein + CO2  (cytoplasm)
   Genes: unknown gene and HMPREF1054_RS07385
   MetaNetX MNXR47568

34. 4-methyl-3-oxo-pentanoyl-ACPNADP+ oxidoreductase, EC 1.1.1.100
   4-methyl-3-oxo-pentanoyl-ACP + H+ + NADPH <-> 4-methyl-3-hydroxy-pentanoyl-ACP + NADP+  (cytoplasm)
   Genes: HMPREF1054_RS06105
   MetaNetX MNXR27684

35. 3-methylbutanoyl-ACPmalonyl-[acyl-carrier-protein] C-acyltransferase (decarboxylating), EC 2.3.1.41
   3-methylbutanoyl-ACP,isovaleryl-ACP + H+ + Malonyl-[acyl-carrier protein] -> 5-methyl-3-oxo-hexanoyl-ACP + acyl carrier protein + CO2  (cytoplasm)
   Genes: unknown gene and HMPREF1054_RS07385
   MetaNetX MNXR47561

36. 5-methyl-3-oxo-hexanoyl-ACPNADP+ oxidoreductase, EC 1.1.1.100
   5-methyl-3-oxo-hexanoyl-ACP + H+ + NADPH <-> 5-methyl-3-hydroxy-hexanoyl-ACP + NADP+  (cytoplasm)
   Genes: HMPREF1054_RS06105
   MetaNetX MNXR27659

37. 5-methyl-3-hydroxy-hexanoyl-ACP hydro-lyase, EC 4.2.1.59
   5-methyl-3-hydroxy-hexanoyl-ACP -> 5-methyl-trans-hex-2-enoyl-ACP + H2O  (cytoplasm)
   MetaNetX MNXR27660

38. 5-methyl-trans-hex-2-enoyl-ACPNAD+ oxidoreductase (A-specific), EC 1.3.1.9
   5-methyl-trans-hex-2-enoyl-ACP + H+ + NADH -> 5-methyl-hexanoyl-ACP + NAD+  (cytoplasm)
   Genes: HMPREF1054_RS04855
   MetaNetX MNXR27713

39. 5-methyl-hexanoyl-ACPmalonyl-[acyl-carrier-protein] C-acyltransferase (decarboxylating), EC 2.3.1.41
   5-methyl-hexanoyl-ACP + H+ + Malonyl-[acyl-carrier protein] -> 7-methyl-3-oxo-octanoyl-ACP + acyl carrier protein + CO2  (cytoplasm)
   Genes: HMPREF1054_RS07385 and unknown gene
   MetaNetX MNXR47562

40. 7-methyl-3-oxo-octanoyl-ACPNADP+ oxidoreductase, EC 1.1.1.100
   7-methyl-3-oxo-octanoyl-ACP + H+ + NADPH <-> 7-methyl-3-hydroxy-octanoyl-ACP + NADP+  (cytoplasm)
   Genes: HMPREF1054_RS06105
   MetaNetX MNXR27663

41. 7-methyl-3-hydroxy-octanoyl-ACP hydro-lyase, EC 4.2.1.59
   7-methyl-3-hydroxy-octanoyl-ACP -> 7-methyl-trans-oct-2-enoyl-ACP + H2O  (cytoplasm)
   MetaNetX MNXR27664

42. 7-methyl-trans-oct-2-enoyl-ACPNAD+ oxidoreductase (A-specific), EC 1.3.1.9
   7-methyl-trans-oct-2-enoyl-ACP + H+ + NADH -> 7-methyl-octanoyl-ACP + NAD+  (cytoplasm)
   Genes: HMPREF1054_RS04855
   MetaNetX MNXR27714

43. 7-methyl-octanoyl-ACPmalonyl-[acyl-carrier-protein] C-acyltransferase (decarboxylating), EC 2.3.1.41
   7-methyl-octanoyl-ACP + H+ + Malonyl-[acyl-carrier protein] -> 9-methyl-3-oxo-decanoyl-ACP + acyl carrier protein + CO2  (cytoplasm)
   Genes: HMPREF1054_RS07385 and unknown gene
   MetaNetX MNXR47563

44. 9-methyl-3-oxo-decanoyl-ACPNADP+ oxidoreductase, EC 1.1.1.100
   9-methyl-3-oxo-decanoyl-ACP + H+ + NADPH <-> 9-methyl-3-hydroxy-decanoyl-ACP + NADP+  (cytoplasm)
   Genes: HMPREF1054_RS06105
   MetaNetX MNXR27667

45. 9-methyl-3-hydroxy-decanoyl-ACP hydro-lyase, EC 4.2.1.59
   9-methyl-3-hydroxy-decanoyl-ACP -> 9-methyl-trans-dec-2-enoyl-ACP + H2O  (cytoplasm)
   MetaNetX MNXR27668

46. 9-methyl-trans-dec-2-enoyl-ACPNAD+ oxidoreductase (A-specific), EC 1.3.1.9
   9-methyl-trans-dec-2-enoyl-ACP + H+ + NADH -> 9-methyl-decanoyl-ACP + NAD+  (cytoplasm)
   Genes: HMPREF1054_RS04855
   MetaNetX MNXR27715

47. 9-methyl-decanoyl-ACPmalonyl-[acyl-carrier-protein] C-acyltransferase (decarboxylating), EC 2.3.1.41
   9-methyl-decanoyl-ACP + H+ + Malonyl-[acyl-carrier protein] -> 11-methyl-3-oxo-dodecanoyl-ACP + acyl carrier protein + CO2  (cytoplasm)
   Genes: HMPREF1054_RS07385 and unknown gene
   MetaNetX MNXR47564

48. 11-methyl-3-oxo-dodecanoyl-ACPNADP+ oxidoreductase, EC 1.1.1.100
   11-methyl-3-oxo-dodecanoyl-ACP + H+ + NADPH <-> 11-methyl-3-hydroxy-dodecanoyl-ACP + NADP+  (cytoplasm)
   Genes: HMPREF1054_RS06105
   MetaNetX MNXR27671

49. 11-methyl-3-hydroxy-dodecanoyl-ACP hydro-lyase, EC 4.2.1.59
   11-methyl-3-hydroxy-dodecanoyl-ACP -> 11-methyl-trans-dodec-2-enoyl-ACP + H2O  (cytoplasm)
   MetaNetX MNXR27672

50. 11-methyl-trans-dodec-2-enoyl-ACPNAD+ oxidoreductase (A-specific), EC 1.3.1.9
   11-methyl-trans-dodec-2-enoyl-ACP + H+ + NADH -> 11-methyl-dodecanoyl-ACP + NAD+  (cytoplasm)
   Genes: HMPREF1054_RS04855
   MetaNetX MNXR27716

51. 4-methyl-3-oxo-hexanoyl-ACPmalonyl-[acyl-carrier-protein] C-acyltransferase (decarboxylating), EC 2.3.1.41
   2-methylbutanoyl-ACP,2-methylbutyryl-ACP + H+ + Malonyl-[acyl-carrier protein] -> 4-methyl-3-oxo-hexanoyl-ACP + acyl carrier protein + CO2  (cytoplasm)
   Genes: unknown gene and HMPREF1054_RS07385
   MetaNetX MNXR47554

52. 4-methyl-3-oxo-hexanoyl-ACPNADP+ oxidoreductase, EC 1.1.1.100
   4-methyl-3-oxo-hexanoyl-ACP + H+ + NADPH <-> 4-methyl-3-hydroxy-hexanoyl-ACP + NADP+  (cytoplasm)
   Genes: HMPREF1054_RS06105
   MetaNetX MNXR27634

53. 4-methyl-3-hydroxy-hexanoyl-ACP hydro-lyase, EC 4.2.1.59
   4-methyl-3-hydroxy-hexanoyl-ACP -> 4-methyl-trans-hex-2-enoyl-ACP + H2O  (cytoplasm)
   MetaNetX MNXR27635

54. 4-methyl-trans-hex-2-enoyl-ACPNAD+ oxidoreductase (A-specific), EC 1.3.1.9
   4-methyl-trans-hex-2-enoyl-ACP + H+ + NADH -> 4-methyl-hexanoyl-ACP + NAD+  (cytoplasm)
   Genes: HMPREF1054_RS04855
   MetaNetX MNXR27707

55. 4-methyl-hexanoyl-ACPmalonyl-[acyl-carrier-protein] C-acyltransferase (decarboxylating), EC 2.3.1.41
   4-methyl-hexanoyl-ACP + H+ + Malonyl-[acyl-carrier protein] -> 6-methyl-3-oxo-octanoyl-ACP + acyl carrier protein + CO2  (cytoplasm)
   Genes: HMPREF1054_RS07385 and unknown gene
   MetaNetX MNXR47555

56. 6-methyl-3-oxo-octanoyl-ACPNADP+ oxidoreductase, EC 1.1.1.100
   6-methyl-3-oxo-octanoyl-ACP + H+ + NADPH <-> 6-methyl-3-hydroxy-octanoyl-ACP + NADP+  (cytoplasm)
   Genes: HMPREF1054_RS06105
   MetaNetX MNXR27638

57. 6-methyl-3-hydroxy-octanoyl-ACP hydro-lyase, EC 4.2.1.59
   6-methyl-3-hydroxy-octanoyl-ACP -> 6-methyl-trans-oct-2-enoyl-ACP + H2O  (cytoplasm)
   MetaNetX MNXR27639

58. 6-methyl-trans-oct-2-enoyl-ACPNAD+ oxidoreductase (A-specific), EC 1.3.1.9
   6-methyl-trans-oct-2-enoyl-ACP + H+ + NADH -> 6-methyl-octanoyl-ACP + NAD+  (cytoplasm)
   Genes: HMPREF1054_RS04855
   MetaNetX MNXR27708

59. 6-methyl-octanoyl-ACPmalonyl-[acyl-carrier-protein] C-acyltransferase (decarboxylating), EC 2.3.1.41
   6-methyl-octanoyl-ACP + H+ + Malonyl-[acyl-carrier protein] -> 8-methyl-3-oxo-decanoyl-ACP + acyl carrier protein + CO2  (cytoplasm)
   Genes: HMPREF1054_RS07385 and unknown gene
   MetaNetX MNXR47556

60. 8-methyl-3-oxo-decanoyl-ACPNADP+ oxidoreductase, EC 1.1.1.100
   8-methyl-3-oxo-decanoyl-ACP + H+ + NADPH <-> 8-methyl-3-hydroxy-decanoyl-ACP + NADP+  (cytoplasm)
   Genes: HMPREF1054_RS06105
   MetaNetX MNXR27642

61. 8-methyl-3-hydroxy-decanoyl-ACP hydro-lyase, EC 4.2.1.59
   8-methyl-3-hydroxy-decanoyl-ACP -> 8-methyl-trans-dec-2-enoyl-ACP + H2O  (cytoplasm)
   MetaNetX MNXR27643

62. 8-methyl-trans-dec-2-enoyl-ACPNAD+ oxidoreductase (A-specific), EC 1.3.1.9
   8-methyl-trans-dec-2-enoyl-ACP + H+ + NADH -> 8-methyl-decanoyl-ACP + NAD+  (cytoplasm)
   Genes: HMPREF1054_RS04855
   MetaNetX MNXR27709

63. 8-methyl-decanoyl-ACPmalonyl-[acyl-carrier-protein] C-acyltransferase (decarboxylating), EC 2.3.1.41
   8-methyl-decanoyl-ACP + H+ + Malonyl-[acyl-carrier protein] -> 10-methyl-3-oxo-dodecanoyl-ACP + acyl carrier protein + CO2  (cytoplasm)
   Genes: unknown gene and HMPREF1054_RS07385
   MetaNetX MNXR47557

64. 10-methyl-3-oxo-dodecanoyl-ACPNADP+ oxidoreductase, EC 1.1.1.100
   10-methyl-3-oxo-dodecanoyl-ACP + H+ + NADPH <-> 10-methyl-3-hydroxy-dodecanoyl-ACP + NADP+  (cytoplasm)
   Genes: HMPREF1054_RS06105
   MetaNetX MNXR27646

65. 10-methyl-3-hydroxy-dodecanoyl-ACP hydro-lyase, EC 4.2.1.59
   10-methyl-3-hydroxy-dodecanoyl-ACP -> 10-methyl-trans-dodec-2-enoyl-ACP + H2O  (cytoplasm)
   MetaNetX MNXR27647

66. 10-methyl-trans-dodec-2-enoyl-ACPNAD+ oxidoreductase (A-specific), EC 1.3.1.9
   10-methyl-trans-dodec-2-enoyl-ACP + H+ + NADH -> 10-methyl-dodecanoyl-ACP + NAD+  (cytoplasm)
   Genes: HMPREF1054_RS04855
   MetaNetX MNXR27710

67. 4-methyl-pentanoyl-ACPmalonyl-[acyl-carrier-protein] C-acyltransferase (decarboxylating), EC 2.3.1.41
   4-methyl-pentanoyl-ACP + H+ + Malonyl-[acyl-carrier protein] -> 6-methyl-3-oxo-heptanoyl-ACP + acyl carrier protein + CO2  (cytoplasm)
   Genes: unknown gene and HMPREF1054_RS07385
   MetaNetX MNXR47569

68. 6-methyl-3-oxo-heptanoyl-ACPNADP+ oxidoreductase, EC 1.1.1.100
   6-methyl-3-oxo-heptanoyl-ACP + H+ + NADPH <-> 6-methyl-3-hydroxy-heptanoyl-ACP + NADP+  (cytoplasm)
   Genes: HMPREF1054_RS06105
   MetaNetX MNXR27688

69. 3-oxoacyl-[acyl-carrier-protein] synthase (n-C6:0), EC 2.3.1.41
   Butyryl-ACP (n-C4:0ACP) + H+ + Malonyl-[acyl-carrier protein] -> 3-Oxohexanoyl-[acyl-carrier protein] + acyl carrier protein + CO2  (cytoplasm)
   Genes: (unknown gene and HMPREF1054_RS07385) or HMPREF1054_RS08165
   MetaNetX MNXR81385

70. 3-oxoacyl-[acyl-carrier-protein] reductase (n-C6:0), EC 1.1.1.100
   3-Oxohexanoyl-[acyl-carrier protein] + H+ + NADPH <-> (R)-3-Hydroxyhexanoyl-[acyl-carrier protein] + NADP+  (cytoplasm)
   Genes: HMPREF1054_RS06105
   MetaNetX MNXR68190

71. 6-methyl-heptanoyl-ACPmalonyl-[acyl-carrier-protein] C-acyltransferase (decarboxylating), EC 2.3.1.41
   6-methyl-heptanoyl-ACP + H+ + Malonyl-[acyl-carrier protein] -> 8-methyl-3-oxo-nonanoyl-ACP + acyl carrier protein + CO2  (cytoplasm)
   Genes: unknown gene and HMPREF1054_RS07385
   MetaNetX MNXR47570

72. 8-methyl-3-oxo-nonanoyl-ACPNADP+ oxidoreductase, EC 1.1.1.100
   8-methyl-3-oxo-nonanoyl-ACP + H+ + NADPH <-> 8-methyl-3-hydroxy-nonanoyl-ACP + NADP+  (cytoplasm)
   Genes: HMPREF1054_RS06105
   MetaNetX MNXR27692

73. 3-oxoacyl-[acyl-carrier-protein] synthase (n-C8:0), EC 2.3.1.41
   H+ + Hexanoyl-ACP (n-C6:0ACP) + Malonyl-[acyl-carrier protein] -> 3-Oxooctanoyl-[acyl-carrier protein] + acyl carrier protein + CO2  (cytoplasm)
   Genes: (unknown gene and HMPREF1054_RS07385) or HMPREF1054_RS08165
   MetaNetX MNXR81386

74. 3-oxoacyl-[acyl-carrier-protein] reductase (n-C8:0), EC 1.1.1.100
   3-Oxooctanoyl-[acyl-carrier protein] + H+ + NADPH <-> (R)-3-Hydroxyoctanoyl-[acyl-carrier protein] + NADP+  (cytoplasm)
   Genes: HMPREF1054_RS06105
   MetaNetX MNXR68191

75. 8-methyl-nonanoyl-ACPmalonyl-[acyl-carrier-protein] C-acyltransferase (decarboxylating), EC 2.3.1.41
   8-methyl-nonanoyl-ACP + H+ + Malonyl-[acyl-carrier protein] -> 10-methyl-3-oxo-undecanoyl-ACP + acyl carrier protein + CO2  (cytoplasm)
   Genes: HMPREF1054_RS07385 and unknown gene
   MetaNetX MNXR47571

76. 10-methyl-3-oxo-undecanoyl-ACPNADP+ oxidoreductase, EC 1.1.1.100
   10-methyl-3-oxo-undecanoyl-ACP + H+ + NADPH <-> 10-methyl-3-hydroxy-undecanoyl-ACP + NADP+  (cytoplasm)
   Genes: HMPREF1054_RS06105
   MetaNetX MNXR27696

77. beta-ketoacyl-ACP synthase, EC 2.3.1.41
   Acetyl-ACP + H+ + Malonyl-[acyl-carrier protein] -> acyl carrier protein + Acetoacetyl-ACP + CO2  (cytoplasm)
   Genes: (unknown gene and HMPREF1054_RS07385) or HMPREF1054_RS08165
   MetaNetX MNXR83172

78. 3-oxoacyl-[acyl-carrier-protein] reductase (n-C4:0), EC 1.1.1.100
   Acetoacetyl-ACP + H+ + NADPH <-> (3R)-3-Hydroxyacyl-[acyl-carrier protein] + NADP+  (cytoplasm)
   Genes: HMPREF1054_RS06105
   MetaNetX MNXR74285

79. 10-methyl-trans-undec-2-enoyl-ACPNAD+ oxidoreductase (A-specific), EC 1.3.1.9
   10-methyl-trans-undec-2-enoyl-ACP + H+ + NADH -> 10-methyl-undecanoyl-ACP + NAD+  (cytoplasm)
   Genes: HMPREF1054_RS04855
   MetaNetX MNXR27722

80. enoyl-[acyl-carrier-protein] reductase (NADH) (n-C12:0), EC 1.3.1.9
   H+ + NADH + trans-Dodec-2-enoyl-[acyl-carrier protein] -> Dodecanoyl-ACP (n-C12:0ACP) + NAD+  (cytoplasm)
   Genes: HMPREF1054_RS04855
   MetaNetX MNXR68770

81. 12-methyl-trans-tridec-2-enoyl-ACPNAD+ oxidoreductase (A-specific), EC 1.3.1.9
   12-methyl-trans-tridec-2-enoyl-ACP + H+ + NADH -> 12-methyl-tridecanoyl-ACP + NAD+  (cytoplasm)
   Genes: HMPREF1054_RS04855
   MetaNetX MNXR27723

82. enoyl-[acyl-carrier-protein] reductase (NADH) (n-C14:0), EC 1.3.1.9
   H+ + NADH + trans-Tetradec-2-enoyl-[acyl-carrier protein] -> Myristoyl-ACP (n-C14:0ACP) + NAD+  (cytoplasm)
   Genes: HMPREF1054_RS04855
   MetaNetX MNXR68773

83. 14-methyl-trans-pentadec-2-enoyl-ACPNAD+ oxidoreductase (A-specific), EC 1.3.1.9
   14-methyl-trans-pentadec-2-enoyl-ACP + H+ + NADH -> 14-methyl-pentadecanoyl-ACP + NAD+  (cytoplasm)
   Genes: HMPREF1054_RS04855
   MetaNetX MNXR27724

84. enoyl-[acyl-carrier-protein] reductase (NADH) (n-C16:0), EC 1.3.1.9
   H+ + NADH + trans-Hexadec-2-enoyl-[acyl-carrier protein] -> NAD+ + Palmitoyl-ACP (n-C16:0ACP)  (cytoplasm)
   Genes: HMPREF1054_RS04855
   MetaNetX MNXR74372

85. enoyl-[acyl-carrier-protein] reductase (NADH) (n-C18:0), EC 1.3.1.9
   H+ + NADH + trans-octadec-2-enoyl-[acyl-carrier protein] -> NAD+ + Octadecanoyl-ACP (n-C18:0ACP)  (cytoplasm)
   Genes: HMPREF1054_RS04855
   MetaNetX MNXR27738

86. enoyl-[acyl-carrier-protein] reductase (NADH) (n-C4:0), EC 1.3.1.9
   But-2-enoyl-[acyl-carrier protein] + H+ + NADH -> Butyryl-ACP (n-C4:0ACP) + NAD+  (cytoplasm)
   Genes: HMPREF1054_RS04855

87. 4-methyl-trans-pent-2-enoyl-ACPNAD+ oxidoreductase (A-specific), EC 1.3.1.9
   4-methyl-trans-pent-2-enoyl-ACP + H+ + NADH -> 4-methyl-pentanoyl-ACP + NAD+  (cytoplasm)
   Genes: HMPREF1054_RS04855
   MetaNetX MNXR27719

88. enoyl-[acyl-carrier-protein] reductase (NADH) (n-C6:0), EC 1.3.1.9
   H+ + NADH + trans-Hex-2-enoyl-[acyl-carrier protein] -> Hexanoyl-ACP (n-C6:0ACP) + NAD+  (cytoplasm)
   Genes: HMPREF1054_RS04855
   MetaNetX MNXR68780

89. 6-methyl-trans-hept-2-enoyl-ACPNAD+ oxidoreductase (A-specific), EC 1.3.1.9
   6-methyl-trans-hept-2-enoyl-ACP + H+ + NADH -> 6-methyl-heptanoyl-ACP + NAD+  (cytoplasm)
   Genes: HMPREF1054_RS04855
   MetaNetX MNXR27720

90. enoyl-[acyl-carrier-protein] reductase (NADH) (n-C8:0), EC 1.3.1.9
   H+ + NADH + trans-Oct-2-enoyl-[acyl-carrier protein] -> NAD+ + Octanoyl-ACP (n-C8:0ACP)  (cytoplasm)
   Genes: HMPREF1054_RS04855
   MetaNetX MNXR68782

91. 8-methyl-trans-non-2-enoyl-ACPNAD+ oxidoreductase (A-specific), EC 1.3.1.9
   8-methyl-trans-non-2-enoyl-ACP + H+ + NADH -> 8-methyl-nonanoyl-ACP + NAD+  (cytoplasm)
   Genes: HMPREF1054_RS04855
   MetaNetX MNXR27721

92. 3-hydroxyacyl-CoA dehydratase (3-hydroxyisobutyryl-CoA), EC 4.2.1.17
   2-Methylprop-2-enoyl-CoA + H2O -> (S)-3-Hydroxyisobutyryl-CoA  (cytoplasm)
   Genes: HMPREF1054_RS03685
   MetaNetX MNXR32870

93. 2-Methylprop-2-enoyl-CoA (2-Methylbut-2-enoyl-CoA), EC 4.2.1.17
   2-methylcrotonoyl-CoA(4-) + H2O <-> (2S,3S)-3-hydroxy-2-methylbutanoyl-CoA(4-)  (cytoplasm)
   Genes: HMPREF1054_RS03685
   MetaNetX MNXR1873

94. 3-hydroxyacyl-CoA dehydrogenase (2-Methylacetoacetyl-CoA), EC 1.1.1.35
   (2S,3S)-3-hydroxy-2-methylbutanoyl-CoA(4-) + NAD+ <-> 2-methylacetoacetyl-CoA(4-) + H+ + NADH  (cytoplasm)
   Genes: unknown gene and HMPREF1054_RS03685
   MetaNetX MNXR2909

95. Fatty-Acid- Coenzyme A Ligase (Tetradecanoate), EC 6.2.1.3
   ATP + CoA + tetradecanoate (n-C14:0) -> AMP + Diphosphate + Tetradecanoyl-CoA (n-C14:0CoA)  (cytoplasm)
   Genes: HMPREF1054_RS04335 or HMPREF1054_RS04810 or HMPREF1054_RS06425

96. C160 Fatty Acid Activation, EC 6.2.1.3
   ATP + CoA + Hexadecanoate (n-C16:0) -> AMP + Palmitoyl-CoA (n-C16:0CoA) + Diphosphate  (cytoplasm)
   Genes: HMPREF1054_RS04335 or HMPREF1054_RS04810 or HMPREF1054_RS06425

97. Fatty-Acid- Coenzyme A Ligase (Hexadecenoate)
   ATP + CoA + Hexadecenoate (n-C16:1) <-> AMP + Hexadecenoyl-CoA (n-C16:1CoA) + Diphosphate  (cytoplasm)
   Genes: HMPREF1054_RS04335 or HMPREF1054_RS04810 or HMPREF1054_RS06425
   MetaNetX MNXR99156

98. C180 Fatty Acid Activation, EC 6.2.1.3
   ATP + CoA + octadecanoate (n-C18:0) -> AMP + Diphosphate + Stearoyl-CoA (n-C18:0CoA)  (cytoplasm)
   Genes: HMPREF1054_RS04335 or HMPREF1054_RS06425 or HMPREF1054_RS04810

99. C181 Fatty Acid Activation, EC 6.2.1.3
   ATP + CoA + octadecenoate (n-C18:1) -> AMP + Octadecenoyl-CoA (n-C18:1CoA) + Diphosphate  (cytoplasm)
   Genes: HMPREF1054_RS04335 or HMPREF1054_RS06425 or HMPREF1054_RS04810

100. fatty-acid--CoA ligase (ANTEISO15), EC 6.2.1.3
   ATP + CoA + Fatty acid (Anteiso-C15:0) <-> fa4coa,Anteiso-C15:0 CoA Anteisopentadecanoyl-CoA + AMP + Diphosphate  (cytoplasm)
   Genes: HMPREF1054_RS04335 or HMPREF1054_RS06425 or HMPREF1054_RS04810
   MetaNetX MNXR27602

101. fatty-acid--CoA ligase (ANTEISO17), EC 6.2.1.3
   ATP + CoA + Fatty acid (Anteiso-C17:0) <-> fa12coa,Anteiso-C17:0 CoA Anteisoheptadecanoyl-CoA + AMP + Diphosphate  (cytoplasm)
   Genes: HMPREF1054_RS06425 or HMPREF1054_RS04810 or HMPREF1054_RS04335
   MetaNetX MNXR27605

102. fatty-acid--CoA ligase (ISO14), EC 6.2.1.3
   ATP + CoA + Fatty acid (Iso-C14:0) <-> AMP + fa1coa,Iso-C14:0 CoA Isotetradecanoyl-CoA + Diphosphate  (cytoplasm)
   Genes: HMPREF1054_RS04335 or HMPREF1054_RS06425 or HMPREF1054_RS04810
   MetaNetX MNXR27601

103. fatty-acid--CoA ligase (ISO15), EC 6.2.1.3
   ATP + CoA + Fatty acid (Iso-C15:0) <-> AMP + fa3coa,Iso-C15:0 CoA Isopentadecanoyl-CoA + Diphosphate  (cytoplasm)
   Genes: HMPREF1054_RS04810 or HMPREF1054_RS06425 or HMPREF1054_RS04335
   MetaNetX MNXR27603

104. fatty-acid--CoA ligase (ISO16), EC 6.2.1.3
   ATP + CoA + Fatty acid (iso-C16:0) <-> AMP + fa6coa,Iso-C16:0 CoA Isohexadecanoyl-CoA + Diphosphate  (cytoplasm)
   Genes: HMPREF1054_RS04335 or HMPREF1054_RS04810 or HMPREF1054_RS06425
   MetaNetX MNXR27604

105. fatty-acid--CoA ligase (ISO17), EC 6.2.1.3
   ATP + CoA + Fatty acid (Iso-C17:0) <-> AMP + fa11coa, Iso-C17:0 CoA Isoheptadecanoyl-CoA + Diphosphate  (cytoplasm)
   Genes: HMPREF1054_RS06425 or HMPREF1054_RS04810 or HMPREF1054_RS04335
   MetaNetX MNXR27606

106. 3-hydroxyacyl-CoA dehydrogenase (acetoacetyl-CoA), EC 1.1.1.35
   Acetoacetyl-CoA + H+ + NADH <-> (S)-3-hydroxybutanoyl-CoA(4-) + NAD+  (cytoplasm)
   Genes: HMPREF1054_RS03685 and unknown gene
   MetaNetX MNXR2899

107. 3-hydroxyacyl-CoA dehydratase (3-hydroxybutanoyl-CoA), EC 4.2.1.17
   (S)-3-hydroxybutanoyl-CoA(4-) <-> crotonoyl-CoA(4-) + H2O  (cytoplasm)
   Genes: HMPREF1054_RS03685
   MetaNetX MNXR1863

108. 3-hydroxyacyl-CoA dehydrogenase (3-oxohexanoyl-CoA), EC 1.1.1.35
   3-Oxohexanoyl-CoA + H+ + NADH <-> (S)-3-Hydroxyhexanoyl-CoA + NAD+  (cytoplasm)
   Genes: HMPREF1054_RS03685 and unknown gene
   MetaNetX MNXR2901

109. 3-hydroxyacyl-CoA dehydrogenase (3-oxooctanoyl-CoA), EC 1.1.1.35
   3-Oxooctanoyl-CoA + H+ + NADH <-> (S)-3-Hydroxyoctanoyl-CoA + NAD+  (cytoplasm)
   Genes: unknown gene and HMPREF1054_RS03685
   MetaNetX MNXR2902

110. 3-hydroxyacyl-CoA dehydratase (3-hydroxyoctanoyl-CoA), EC 4.2.1.17
   (S)-3-Hydroxyoctanoyl-CoA <-> H2O + trans-Oct-2-enoyl-CoA  (cytoplasm)
   Genes: HMPREF1054_RS03685
   MetaNetX MNXR1867

111. 3-hydroxyacyl-CoA dehydrogenase (3-oxodecanoyl-CoA), EC 1.1.1.35
   3-Oxodecanoyl-CoA + H+ + NADH <-> (S)-3-Hydroxydecanoyl-CoA + NAD+  (cytoplasm)
   Genes: HMPREF1054_RS03685 and unknown gene
   MetaNetX MNXR2903

112. 3-hydroxyacyl-CoA dehydratase (3-hydroxydecanoyl-CoA), EC 4.2.1.17
   (S)-3-Hydroxydecanoyl-CoA <-> trans-Dec-2-enoyl-CoA + H2O  (cytoplasm)
   Genes: HMPREF1054_RS03685
   MetaNetX MNXR1868

113. 3-hydroxyacyl-CoA dehydrogenase (3-oxododecanoyl-CoA), EC 1.1.1.35
   3-Oxododecanoyl-CoA + H+ + NADH <-> (S)-3-Hydroxydodecanoyl-CoA + NAD+  (cytoplasm)
   Genes: unknown gene and HMPREF1054_RS03685
   MetaNetX MNXR2904

114. 3-hydroxyacyl-CoA dehydratase (3-hydroxydodecanoyl-CoA), EC 4.2.1.17
   (S)-3-Hydroxydodecanoyl-CoA <-> trans-Dodec-2-enoyl-CoA + H2O  (cytoplasm)
   Genes: HMPREF1054_RS03685
   MetaNetX MNXR1869

115. 3-hydroxyacyl-CoA dehydrogenase (3-oxotetradecanoyl-CoA), EC 1.1.1.35
   3-Oxotetradecanoyl-CoA + H+ + NADH <-> (S)-3-Hydroxytetradecanoyl-CoA + NAD+  (cytoplasm)
   Genes: HMPREF1054_RS03685 and unknown gene
   MetaNetX MNXR2905

116. 3-hydroxyacyl-CoA dehydratase (3-hydroxytetradecanoyl-CoA), EC 4.2.1.17
   (S)-3-Hydroxytetradecanoyl-CoA <-> H2O + trans-Tetradec-2-enoyl-CoA  (cytoplasm)
   Genes: HMPREF1054_RS03685
   MetaNetX MNXR1870

117. 3-hydroxyacyl-CoA dehydrogenase (3-oxohexadecanoyl-CoA), EC 1.1.1.35
   3-oxopalmitoyl-CoA(4-) + H+ + NADH <-> (S)-3-Hydroxyhexadecanoyl-CoA + NAD+  (cytoplasm)
   Genes: HMPREF1054_RS03685 and unknown gene
   MetaNetX MNXR2906

118. 3-hydroxyacyl-CoA dehydratase (3-hydroxyhexadecanoyl-CoA), EC 4.2.1.17
   (S)-3-Hydroxyhexadecanoyl-CoA <-> H2O + trans-Hexadec-2-enoyl-CoA  (cytoplasm)
   Genes: HMPREF1054_RS03685
   MetaNetX MNXR1871

119. 3-hydroxyadipyl-CoA dehydrogenase (NADH), EC 1.1.1.35
   (3S)-3-Hydroxyadipyl-CoA + NAD+ -> H+ + NADH + 3-Oxoadipyl-CoA  (cytoplasm)
   Genes: unknown gene and HMPREF1054_RS03685
   MetaNetX MNXR60328

Subsystem: Fatty acid synthesis